Organism: Setaria italica
Source: MapMan bin assignment (PLAZA 5.0)

Genes assigned to this bin (95):
Seita.1G210500, Seita.1G278500, Seita.1G284100, Seita.1G284200, Seita.1G284300, Seita.1G296400, Seita.1G315400, Seita.2G068300, Seita.2G382100, Seita.3G002900, Seita.3G093300, Seita.3G093400, Seita.3G231300, Seita.3G231400, Seita.3G243100, Seita.3G243200, Seita.3G243300, Seita.3G243500, Seita.3G243600, Seita.3G243700, Seita.3G243800, Seita.3G283000, Seita.3G283100, Seita.3G283500, Seita.3G284000,
Seita.3G406400, Seita.3G406500, Seita.4G106500, Seita.4G117000, Seita.4G140500, Seita.4G231500, Seita.5G068000, Seita.5G098500, Seita.5G098600, Seita.5G185100, Seita.5G195000, Seita.5G282900, Seita.5G317900, Seita.5G326800, Seita.5G326900, Seita.5G396400, Seita.5G396500, Seita.5G396700, Seita.5G396800, Seita.5G396900, Seita.5G397000, Seita.5G397100, Seita.5G397200, Seita.5G418400, Seita.5G424900,
Seita.5G461300, Seita.6G020900, Seita.6G058300, Seita.6G117800, Seita.7G107900, Seita.7G127400, Seita.7G148200, Seita.7G148300, Seita.7G148400, Seita.7G221800, Seita.7G221900, Seita.7G324300, Seita.8G084200, Seita.8G105300, Seita.8G111500, Seita.8G112400, Seita.9G030500, Seita.9G101800, Seita.9G113400, Seita.9G136100, Seita.9G226700, Seita.9G226800, Seita.9G296800, Seita.9G297200, Seita.9G297600,
Seita.9G297800, Seita.9G297900, Seita.9G298000, Seita.9G298100, Seita.9G305500, Seita.9G305600, Seita.9G314800, Seita.9G327900, Seita.9G328000, Seita.9G416800, Seita.9G476800, Seita.9G476900, Seita.9G477000, Seita.9G477200, Seita.9G477300, Seita.9G477400, Seita.9G546400, Seita.9G577200, Seita.9G580400, Seita.J031500

MapMan bin: Solute transport > carrier-mediated transport > MFS superfamily > anion transporter (NRT1/PTR)
Identifier: 24.2.2.9
Parent bin: Solute transport > carrier-mediated transport > MFS superfamily
